Pyrimidine degradation in Zhouia spongiae HN-Y44

Genome GCF_022760175.1 (Bacteroidota); 5 of 7 orthologous groups present.

- PncA, Ureidoacrylate amidohydrolase (COG1335; EC 3.5.1.110): MQE36_RS04740 (WP_242938029.1, 179 aa)
- RidA, Enamine deaminase RidA (COG0251; EC 3.5.99.10): MQE36_RS06285 (WP_242938320.1, 157 aa), MQE36_RS09175 (WP_242935683.1, 146 aa), MQE36_RS15175 (WP_242936822.1, 127 aa)
- NfnB, Malonic semialdehyde reductase (COG0778; EC 1.1.1.298): MQE36_RS01075 (WP_242937359.1, 210 aa), MQE36_RS12185 (WP_242936253.1, 210 aa), MQE36_RS14475 (WP_242936691.1, 219 aa)
- YdfG, 3-hydroxy acid dehydrogenase (COG4221; 1.1.1.298;EC 1.1.1.381): MQE36_RS06170 (WP_242938299.1, 237 aa), MQE36_RS06420 (WP_242938345.1, 252 aa)
- RutF, NADH-flavin reductase (COG1853; EC 1.5.1.42): MQE36_RS03975 (WP_242937879.1, 290 aa)
Not found in this genome: SsuD (COG2141), UraA (COG2233)
